# Photosynthesis > photophosphorylation > chlororespiration > NADH dehydrogenase-like (NDH) complex > membrane subcomplex M > component NdhG

Organism: Triticum aestivum
Source: MapMan bin assignment (PLAZA 5.0)

Genes assigned to this bin (9):
- TraesCS3B03G0454500
- TraesCS3A03G0999800
- TraesCS5A03G0024800
- TraesCS5B03G0640700
- ndhG (NADH dehydrogenase subunit 6)
- TraesCS4A03G0393700
- TraesCS5B03G0650600
- TraesCS1B03G1091100
- TraesCS4A03G0316300

Identifier: 1.1.8.1.1.7
Parent bin: Photosynthesis > photophosphorylation > chlororespiration > NADH dehydrogenase-like (NDH) complex > membrane subcomplex M
